Pathway: Riboflavin metabolism - Mycobacterium lentiflavum
KEGG pathway mlw00740
Organism: Mycobacterium lentiflavum (Prokaryotes > Bacteria > Actinomycetota > Mycobacterium)
Genes are placed on KEGG's reference pathway by orthology. The organism may not use every step.
Class: Metabolism > Metabolism of cofactors and vitamins

## Riboflavin biosynthesis, plants and bacteria, GTP => riboflavin/FMN/FAD (module M00125, partly present)
(1) GTP => 2,5-Diamino-6-(5-phospho-D-ribosylamino)pyrimidin-4(3H)-one. GTP + 4 H2O <=> Formate + 2,5-Diamino-6-(5-phospho-D-ribosylamino)pyrimidin-4(3H)-one + 2 Orthophosphate (R00425, EC 3.5.4.25). Catalysed by 3,4-dihydroxy 2-butanone 4-phosphate synthase / GTP cyclohydrolase II: MJO58_11160, MJO58_14410.
(2) 2,5-Diamino-6-(5-phospho-D-ribosylamino)pyrimidin-4(3H)-one => 5-Amino-6-(5'-phosphoribosylamino)uracil. 2,5-Diamino-6-(5-phospho-D-ribosylamino)pyrimidin-4(3H)-one + H2O <=> 5-Amino-6-(5'-phosphoribosylamino)uracil + Ammonia (R03459, EC 3.5.4.26). Catalysed by diaminohydroxyphosphoribosylaminopyrimidine deaminase / 5-amino-6-(5-phosphoribosylamino)uracil reductase: ribD (MJO58_11130).
(3) 5-Amino-6-(5'-phosphoribosylamino)uracil => 5-Amino-6-(5'-phospho-D-ribitylamino)uracil. 5-Amino-6-(5'-phospho-D-ribitylamino)uracil + NADP+ <=> 5-Amino-6-(5'-phosphoribosylamino)uracil + NADPH + H+ (R03458, EC 1.1.1.193). Catalysed by diaminohydroxyphosphoribosylaminopyrimidine deaminase / 5-amino-6-(5-phosphoribosylamino)uracil reductase: ribD.
(4) 5-Amino-6-(5'-phospho-D-ribitylamino)uracil => 5-Amino-6-(1-D-ribitylamino)uracil. Reaction R07280. No gene is listed for this step.
(5) New starting compound: D-Ribulose 5-phosphate => L-3,4-Dihydroxybutan-2-one 4-phosphate. D-Ribulose 5-phosphate <=> L-3,4-Dihydroxybutan-2-one 4-phosphate + Formate (R07281, EC 4.1.99.12). Catalysed by 3,4-dihydroxy 2-butanone 4-phosphate synthase / GTP cyclohydrolase II: MJO58_11160, MJO58_14410.
(6) 5-Amino-6-(1-D-ribitylamino)uracil + L-3,4-Dihydroxybutan-2-one 4-phosphate => 6,7-Dimethyl-8-(D-ribityl)lumazine. 5-Amino-6-(1-D-ribitylamino)uracil + L-3,4-Dihydroxybutan-2-one 4-phosphate <=> 6,7-Dimethyl-8-(D-ribityl)lumazine + 2 H2O + Orthophosphate (R04457, EC 2.5.1.78). Catalysed by 6,7-dimethyl-8-ribityllumazine synthase: ribH (MJO58_11165).
(7) 6,7-Dimethyl-8-(D-ribityl)lumazine => Riboflavin. 2 6,7-Dimethyl-8-(D-ribityl)lumazine <=> Riboflavin + 5-Amino-6-(1-D-ribitylamino)uracil (R00066, EC 2.5.1.9). Catalysed by riboflavin synthase: MJO58_11145.
(8) Riboflavin => FMN. ATP + Riboflavin <=> ADP + FMN (R00549, EC 2.7.1.26). Catalysed by riboflavin kinase / FMN adenylyltransferase: MJO58_09460.
(9) FMN => FAD. ATP + FMN <=> Diphosphate + FAD (R00161, EC 2.7.7.2). Catalysed by riboflavin kinase / FMN adenylyltransferase: MJO58_09460.

## Further reactions
  Reduced FMN => Dimethylbenzimidazole. Reduced FMN + Oxygen <=> Dimethylbenzimidazole + D-Erythrose 4-phosphate + H2O (R09083, EC 1.13.11.79). Catalysed by 5,6-dimethylbenzimidazole synthase: bluB (MJO58_02630).
